Gibberellin signaling

Organism: Zea mays ver5
Source: Plant Reactome R-ZMY-5679411; GO: gibberellin mediated signaling pathway (GO:0010476)

Inferred computationally, by protein orthology, from the curated rice pathway; names of forms and residue numbers follow that pathway's proteins.

Part of: Hormone signaling, transport, and metabolism

Steps (the source gives no order; links and order are inferred where one step's product is used by another):

Reaction 1: GID1 binds GA4
GA4 [cytosol] + Zm00001eb287800 [cytosol] -> GA-GID1 complex [nucleoplasm]
Where:
  GA4 = gibberellin A4
  GA-GID1 complex = complex of GA4, Zm00001eb287800
Followed by: step 3, step 2

Reaction 2: Transport of GA-GID1 complex to nucleus
GA-GID1 complex -> GA-GID1 complex
Compartment: nucleoplasm
Followed by: step 3

Reaction 3: GA-GID1 complex binds SLR1/DELLA like
GA-GID1 complex + Homologues of SLR1 -> GID1-GA-DELLA complex
Compartment: nucleoplasm
Where:
  Homologues of SLR1 = any of Zm00001eb216610, Zm00001eb054480
  GID1-GA-DELLA complex = complex of GA-GID1 complex, Homologues of SLR1

Reaction 4: GID1-GA-DELLA/SLR1/GID2 polyubiquitination and degradation
GID1-GA-DELLA/SLR1/ GID2 [nucleoplasm] -> polyubquitination and proteosomal degradation of DELLA/SLR1
Where:
  GID1-GA-DELLA/SLR1/ GID2 = complex of GID1-GA-DELLA complex, Ghost homologue of GID 2 (LOC_Os02g36974)

Reaction 5: IDD-like-regulated transcription
IDD like -> IDD induced transcription
Compartment: nucleoplasm
Activators (+): Homologues of SLR1
Where:
  IDD like = any of Homologues of IDD like (LOC_Os01g09850), Zm00001eb339510, Homologues of IDD like (LOC_Os01g39110), Homologues of IDD like (LOC_Os08g36390), Zm00001eb039810, Homologues of IDD like (LOC_Os09g38340)
  Homologues of IDD like (LOC_Os01g09850) = any of Zm00001eb121010, Zm00001eb337700
  Homologues of IDD like (LOC_Os01g39110) = any of Zm00001eb160120, Zm00001eb357220
  Homologues of IDD like (LOC_Os08g36390) = any of Zm00001eb314580, Zm00001eb100660
  Homologues of IDD like (LOC_Os09g38340) = any of Zm00001eb320600, Zm00001eb104490

Reaction 6: JAZ induced repression of Jasmonic acid responsive transcription
JAZ1 like [nucleoplasm] -> JAZ induced repression of Jasmonic acid responsive transcription
Where:
  JAZ1 like = any of Zm00001eb019470, Homologues of JAZ1 like (LOC_Os07g42370), Zm00001eb314010
  Homologues of JAZ1 like (LOC_Os07g42370) = any of Zm00001eb327450, Zm00001eb109190

Reaction 7: PIF-like-regulated transcription
Homologues of PIF like (LOC_Os03g56950) -> PIF regulated transcription
Compartment: nucleoplasm
Where:
  Homologues of PIF like (LOC_Os03g56950) = any of Zm00001eb059460, Zm00001eb334310

Reaction 8: BZR/BES-regulated transcription
BZR/BES -> BZR regulated transcription
Compartment: nucleoplasm
Inhibited by: Homologues of SLR1
Where:
  BZR/BES = any of Zm00001eb325550, Zm00001eb120750, Zm00001eb384820

Members (22): Zm00001eb019470, Zm00001eb039810, Zm00001eb054480, Zm00001eb059460, Zm00001eb100660, Zm00001eb104490, Zm00001eb109190, Zm00001eb120750, Zm00001eb121010, Zm00001eb160120, Zm00001eb216610, Zm00001eb287800, Zm00001eb314010, Zm00001eb314580, Zm00001eb320600, Zm00001eb325550, Zm00001eb327450, Zm00001eb334310, Zm00001eb337700, Zm00001eb339510, Zm00001eb357220, Zm00001eb384820